One subsystem of EMBL GEMs Fluviicola taffensis DSM 16823, a genome-scale metabolic model of Fluviicola taffensis DSM 16823: 3 reactions and 2 genes.
The model file names no subsystems; reactions are grouped by the subsystem or pathway that their identifiers have in BiGG, VMH, KEGG or MetaCyc, so a group may be only a fragment of its pathway.

1. DCMP deaminase, EC 3.5.4.12
   DCMP + H+ + H2O <=> DUMP + Ammonium  (cytosol)
   Genes: WP_043024178.1

2. ITP:cytidine 5'-phosphotransferase, EC 2.7.1.48
   Cytidine + ITP => CMP + H+ + IDP  (cytosol)
   Genes: WP_013686262.1

3. Uridine kinase (ITP:Uridine), EC 2.7.1.48
   ITP + Uridine => H+ + IDP + UMP  (cytosol)
   Genes: WP_013686262.1

Genes: WP_043024178.1, WP_013686262.1

Subsystem: Pyrimidine metabolism